L-methionine biosynthesis via de novo pathway in Hyaloscypha variabilis F

Class: Amino-acid biosynthesis. Proteins placed by automatic annotation (unreviewed entries).

Sub-pathway: L-homoserine from L-aspartate
Step 2 of 3: aspartate-semialdehyde dehydrogenase (EC 1.2.1.11). Genes: L207DRAFT_486396 (A0A2J6RW34)
  L-aspartate 4-semialdehyde + phosphate + NADP(+) = 4-phospho-L-aspartate + NADPH + H(+) [RHEA:24284]
Step 3 of 3: homoserine dehydrogenase (EC 1.1.1.3). Genes: L207DRAFT_447211 (A0A2J6SC29)
  L-homoserine + NADP(+) = L-aspartate 4-semialdehyde + NADPH + H(+) [RHEA:15761]

Not placed at a step:
Other members. Genes: L207DRAFT_578876 (A0A2J6RZI3)
